# Glycerophospholipid metabolism - Paenibacillus dendritiformis
KEGG pathway pdy00564
Organism: Paenibacillus dendritiformis (Prokaryotes > Bacteria > Bacilli > Paenibacillus)
Genes are placed on KEGG's reference pathway by orthology. The organism may not use every step.
Only part of this genome's gene assignments is listed here.
Class: Metabolism > Lipid metabolism

[Phosphatidylethanolamine (PE) biosynthesis, PA => PS => PE (module M00093, complete in this genome)]
(1) Phosphatidate => CDP-diacylglycerol. CTP + Phosphatidate <=> Diphosphate + CDP-diacylglycerol (R01799, EC 2.7.7.41). Catalysed by phosphatidate cytidylyltransferase: QJQ58_11280.
(2) CDP-diacylglycerol => Phosphatidylserine. CDP-diacylglycerol + L-Serine <=> CMP + Phosphatidylserine (R01800, EC 2.7.8.8). Catalysed by CDP-diacylglycerol---serine O-phosphatidyltransferase: pssA (QJQ58_25480).
(3) Phosphatidylserine => Phosphatidylethanolamine. Phosphatidylserine <=> Phosphatidylethanolamine + CO2 (R02055, EC 4.1.1.65). Catalysed by phosphatidylserine decarboxylase: asd (QJQ58_15190).

[Further reactions]
* 1,2-Diacyl-sn-glycerol => Phosphatidate. ATP + 1,2-Diacyl-sn-glycerol <=> ADP + Phosphatidate (R02240, EC 2.7.1.107). Catalysed by diacylglycerol kinase (ATP): QJQ58_07685, QJQ58_18365.
* sn-Glycero-3-phosphocholine => sn-Glycerol 3-phosphate + Choline. sn-Glycero-3-phosphocholine + H2O <=> Choline + sn-Glycerol 3-phosphate (R01030, EC 3.1.4.46). Catalysed by glycerophosphoryl diester phosphodiesterase: QJQ58_10780, QJQ58_13100, QJQ58_20915, QJQ58_28100.
* sn-Glycerol 3-phosphate <=> Glycerone phosphate. sn-Glycerol 3-phosphate + NAD+ <=> Glycerone phosphate + NADH + H+ (R00842, EC 1.1.1.94). Catalysed by glycerol-3-phosphate dehydrogenase (NAD(P)+): QJQ58_04105.
* 1-Acyl-sn-glycerol 3-phosphate => Phosphatidate. Phosphatidate + CoA <=> 1-Acyl-sn-glycerol 3-phosphate + Acyl-CoA (R02241, EC 2.3.1.51). Catalysed by 1-acyl-sn-glycerol-3-phosphate acyltransferase: QJQ58_04080.
* sn-Glycerol 1-phosphate => Heptaprenylglyceryl phosphate. sn-Glycerol 1-phosphate + all-trans-Heptaprenyl diphosphate <=> Heptaprenylglyceryl phosphate + Diphosphate (R12699, EC 2.5.1.-). Catalysed by heptaprenylglyceryl phosphate synthase: QJQ58_25375.
* sn-Glycerol 3-phosphate <=> Glycerone phosphate. sn-Glycerol 3-phosphate + NADP+ <=> Glycerone phosphate + NADPH + H+ (R00844, EC 1.1.1.94). Catalysed by glycerol-3-phosphate dehydrogenase (NAD(P)+): QJQ58_04105.
* sn-Glycerol 3-phosphate <=> Glycerone phosphate. sn-Glycerol 3-phosphate + FAD <=> Glycerone phosphate + FADH2 (R00848, EC 1.1.5.3). Catalysed by glycerol-3-phosphate dehydrogenase: QJQ58_23750.
* sn-Glycerol 3-phosphate => 1-Acyl-sn-glycerol 3-phosphate. Acyl phosphate + sn-Glycerol 3-phosphate <=> 1-Acyl-sn-glycerol 3-phosphate + Orthophosphate (R12241, EC 2.3.1.275). Catalysed by acyl phosphate:glycerol-3-phosphate acyltransferase: plsY (QJQ58_04100).
* Ethanolamine <=> Acetaldehyde. Ethanolamine <=> Acetaldehyde + Ammonia (R00749, EC 4.3.1.7). Catalysed by ethanolamine ammonia-lyase large subunit: QJQ58_27360; ethanolamine ammonia-lyase small subunit: eutC (QJQ58_27365); ethanolamine utilization protein EutA: eutA (QJQ58_27355).
* sn-Glycero-3-phosphoethanolamine => Ethanolamine + sn-Glycerol 3-phosphate. sn-Glycero-3-phosphoethanolamine + H2O <=> Ethanolamine + sn-Glycerol 3-phosphate (R01470, EC 3.1.4.46). Catalysed by glycerophosphoryl diester phosphodiesterase: QJQ58_10780, QJQ58_13100, QJQ58_20915, QJQ58_28100.
* CDP-diacylglycerol => Phosphatidylglycerophosphate. CDP-diacylglycerol + sn-Glycerol 3-phosphate <=> CMP + Phosphatidylglycerophosphate (R01801, EC 2.7.8.5). Catalysed by CDP-diacylglycerol---glycerol-3-phosphate 3-phosphatidyltransferase: pgsA (QJQ58_05235), pgsA (QJQ58_11090).
* Phosphatidylglycerophosphate => Phosphatidylglycerol. Phosphatidylglycerophosphate + H2O <=> Phosphatidylglycerol + Orthophosphate (R02029, EC 3.1.3.27). Catalysed by phosphatidylglycerophosphatase: QJQ58_13280.
* CDP-diacylglycerol + Phosphatidylglycerol => Cardiolipin. Phosphatidylglycerol + CDP-diacylglycerol <=> Cardiolipin + CMP (R02030, EC 2.7.8.41). Catalysed by cardiolipin synthase (CMP-forming): QJQ58_24800.
* Phosphatidylglycerol => Cardiolipin. 2 Phosphatidylglycerol <=> Cardiolipin + Glycerol (R07390, EC 2.7.8.-). Catalysed by cardiolipin synthase A/B: cls (QJQ58_24515), cls (QJQ58_27140).

[Modules complete in this genome]
* Phosphatidylethanolamine (PE) biosynthesis, PA => PS => PE (M00093)
